# Protein modification > phosphorylation > TKL protein kinase superfamily > G-Lectin protein kinase families > protein kinase (SD-2)

Organism: Populus trichocarpa
Source: MapMan bin assignment (PLAZA 5.0)

Genes assigned to this bin (29):
LOC18099997, LOC18103073, LOC18104234, LOC18104486, LOC18104487, LOC18105645, LOC18106245, LOC18106246, LOC18107649, LOC18110266, LOC18110530, LOC7457704, LOC7458870, LOC7462989, LOC7463173, LOC7467440, LOC7467441, LOC7468638, LOC7468830, LOC7470192, LOC7476370, LOC7477749, LOC7484009, LOC7485451, LOC7486527,
LOC7494446, LOC7498159, Potri.013G096000, Potri.019G086400

Identifier: 18.4.1.24.2
Parent bin: Protein modification > phosphorylation > TKL protein kinase superfamily > G-Lectin protein kinase families
